GMP biosynthesis in Aspergillus chevalieri

Class: Purine metabolism. Proteins placed by automatic annotation (unreviewed entries).

Sub-pathway: GMP from XMP (L-Gln route)
Step 1 of 1: GMP synthase (glutamine-hydrolyzing) (EC 6.3.5.2). Genes: GUA1 (ACHE_41337A, A0A7R7ZPN1)
  XMP + L-glutamine + ATP + H2O = GMP + L-glutamate + AMP + diphosphate + 2 H(+) [RHEA:11680]
